Organism: Coccidioides immitis RS. Proteins placed by automatic annotation (unreviewed entries).

Sub-pathway: isopentenyl diphosphate from (R)-mevalonate
Step 1 of 3: mevalonate kinase (EC 2.7.1.36). Genes: CIMG_05726 (J3K6M5)
  (R)-mevalonate + ATP = (R)-5-phosphomevalonate + ADP + H(+) [RHEA:17065]
Step 2 of 3: phosphomevalonate kinase (EC 2.7.4.2). Genes: CIMG_00714 (A0A0E1S4L2)
  (R)-5-phosphomevalonate + ATP = (R)-5-diphosphomevalonate + ADP [RHEA:16341]
Step 3 of 3: diphosphomevalonate decarboxylase (EC 4.1.1.33). Genes: CIMG_11269 (A0A0E1RX23)
  (R)-5-diphosphomevalonate + ATP = isopentenyl diphosphate + ADP + CO2 + phosphate [RHEA:23732]

Pathway: isopentenyl diphosphate biosynthesis via mevalonate pathway (isoprenoid biosynthesis) in Coccidioides immitis RS.
